One subsystem of 16bestgem Pythium ultimum, a genome-scale metabolic model of Globisporangium ultimum: 3 reactions and 14 genes.

- an oleoyl-[acp] + a malonyl-[acp] + H+ -> an (11Z)-3-oxo-icos-11-enoyl-[acp] + a soluble [acyl-carrier protein] + CO2 in the cytosol. RXN-16629, encoded by (PYU1_T004024) or (PYU1_T004796) or (PYU1_T013614).
- an (11Z)-3-oxo-icos-11-enoyl-[acp] + NADPH + H+ -> a (3R,11Z)-3-hydroxy-icos-11-enoyl-[acp] + NADP+ in the cytosol. RXN-16630, encoded by (PYU1_T004847) or (PYU1_T004188) or (PYU1_T014891) or (PYU1_T002328 and PYU1_T004492 and PYU1_T008355).
- a (2E,11Z)-icosa-2,11-dienoyl-[acp] + NADH + H+ -> a gondoyl-[acp] + NAD+ in the cytosol. RXN-16632, encoded by (PYU1_T000479) or (PYU1_T012420) or (PYU1_T001480) or (PYU1_T012418) or (PYU1_T005891).

Subsystem: gondoate biosynthesis (anaerobic)